Organism: Vulcanibacillus modesticaldus. Proteins placed by automatic annotation (unreviewed entries).

Member: 3-hydroxyacyl-CoA dehydrogenase (EC 1.1.1.35). Genes: BHF71_04150 (A0A1D2YSD0)
  a (3S)-3-hydroxyacyl-CoA + NAD(+) = a 3-oxoacyl-CoA + NADH + H(+) [RHEA:22432]

Pathway: fatty acid beta-oxidation (lipid metabolism) in Vulcanibacillus modesticaldus.
